Organism: Actinidia chinensis
Source: MapMan bin assignment (PLAZA 5.0)

Genes assigned to this bin (4):
Actinidia39203, Actinidia06279, Actinidia09303, Actinidia19435

MapMan bin: Lipid metabolism > glycerolipid biosynthesis > phosphatidate > endoplasmic reticulum phosphatidate biosynthesis > NAD-dependent glycerol-3-phosphate dehydrogenase
Identifier: 5.2.1.2.1
Parent bin: Lipid metabolism > glycerolipid biosynthesis > phosphatidate > endoplasmic reticulum phosphatidate biosynthesis
